# Cupriavidus pauculus WGS2058

Carbohydrate-active enzymes of this genome, by CAZy family (locus or protein name [GenBank protein]).
Taxonomy ID: 82633
Lineage: cellular organisms; Bacteria; Pseudomonadati; Pseudomonadota; Betaproteobacteria; Burkholderiales; Burkholderiaceae; Cupriavidus
Glycoside Hydrolases (GH) in 40 proteins; GlycosylTransferases (GT) in 57 proteins; Carbohydrate Esterases (CE) in 3 proteins; Carbohydrate-Binding Modules (CBM) in 16 proteins

GH2 (1): ACF3N2_24735 [XID40228.1]
GH3 (2): ACF3N2_21885 (BglX) [XID41519.1]; ACF3N2_10590 (NagZ) [XID36884.1]
GH8 (1): ACF3N2_10390 (BcsZ) [XID36849.1]
GH13 (2): ACF3N2_17070 (TreY) [XID40620.1]; ACF3N2_17110 (TreS) [XID40626.1]
GH15 (1): ACF3N2_01715 [XID39499.1]
GH18 (1): ACF3N2_17830 [XID41468.1]
GH19 (4): ACF3N2_11155 [XID36984.1]; ACF3N2_20890 [XID41325.1]; ACF3N2_08745 [XID36539.1]; ACF3N2_17845 [XID40761.1]
GH23 (6): ACF3N2_13815 [XID39610.1]; ACF3N2_17850 [XID40762.1]; ACF3N2_12065 [XID37151.1]; ACF3N2_00875 [XID38136.1]; ACF3N2_11100 [XID36976.1]; ACF3N2_26880 [XID41682.1]
GH23+CBM50 (1): ACF3N2_10165 [XID36807.1]
GH24 (1): ACF3N2_15380 [XID39645.1]
GH37 (1): ACF3N2_21605 (TreF) [XID41458.1]
GH73 (1): ACF3N2_23490 (FlgJ) [XID40003.1]
GH77 (1): ACF3N2_17095 (MalQ) [XID40623.1]
GH102 (1): ACF3N2_14155 [XID39615.1]
GH103 (1): ACF3N2_03385 (MltB) [XID38601.1]
GH104 (1): ACF3N2_07250 [XID39318.1]
GH114 (1): ACF3N2_14410 [XID37583.1]
GH166+CE21 (1): ACF3N2_21300 [XID41511.1]
GH186 (2): ACF3N2_18350 [XID41472.1]; ACF3N2_21880 [XID39712.1]
GHnc (2): ACF3N2_26920 [XID41690.1]; ACF3N2_05650 [XID39019.1]
GHnc+GH13 (1): ACF3N2_17115 [XID40627.1]
GT2 (16): ACF3N2_12245 [XID37185.1]; ACF3N2_12210 [XID37178.1]; ACF3N2_22270 [XID39777.1]; ACF3N2_20725 [XID41293.1]; ACF3N2_20475 [XID41246.1]; ACF3N2_07520 [XID39370.1]; ACF3N2_19075 [XID40989.1]; ACF3N2_19025 [XID40979.1]; ACF3N2_12255 [XID37187.1]; ACF3N2_21215 [XID41387.1]; ACF3N2_24685 [XID40220.1]; ACF3N2_03495 [XID39514.1]; ACF3N2_12225 [XID37181.1]; ACF3N2_12230 [XID37182.1]; ACF3N2_10415 (BcsA) [XID36854.1]; ACF3N2_18355 (MdoH) [XID40859.1]
GT4 (14): ACF3N2_04065 [XID38727.1]; ACF3N2_12325 [XID37201.1]; ACF3N2_12180 [XID37172.1]; ACF3N2_12200 [XID37176.1]; ACF3N2_24665 [XID40217.1]; ACF3N2_12240 [XID37184.1]; ACF3N2_24640 [XID40212.1]; ACF3N2_19040 [XID40982.1]; ACF3N2_24650 [XID40214.1]; ACF3N2_12190 [XID37174.1]; ACF3N2_19085 [XID41485.1]; ACF3N2_21275 (PelF) [XID41397.1]; ACF3N2_24695 [XID40222.1]; ACF3N2_03490 [XID38620.1]
GT5 (1): ACF3N2_17080 (GlgA) [XID40621.1]
GT9 (5): ACF3N2_02375 (WaaF) [XID38410.1]; ACF3N2_12165 (WaaC) [XID37169.1]; ACF3N2_19080 [XID40990.1]; ACF3N2_19065 (WaaF) [XID40987.1]; ACF3N2_10265 (WaaC) [XID36825.1]
GT11 (1): ACF3N2_12250 [XID37186.1]
GT19 (1): ACF3N2_08120 (LpxB) [XID39479.1]
GT20 (1): ACF3N2_01720 [XID38289.1]
GT28 (1): ACF3N2_13965 (MurG) [XID37508.1]
GT30 (1): ACF3N2_12160 (WaaA) [XID37168.1]
GT35 (1): ACF3N2_17085 [XID41589.1]
GT51 (6): ACF3N2_14665 [XID37627.1]; ACF3N2_13585 (MtgA) [XID39607.1]; ACF3N2_17920 [XID40776.1]; ACF3N2_02775 [XID38489.1]; ACF3N2_21900 [XID39715.1]; ACF3N2_16175 (PbpC) [XID39651.1]
GT83 (2): ACF3N2_20460 [XID41243.1]; ACF3N2_17975 [XID40787.1]
GT104 (1): ACF3N2_10580 (EarP) [XID36882.1]
GT119 (2): ACF3N2_00245 (RodA) [XID38018.1]; ACF3N2_13975 (FtsW) [XID37510.1]
GT121 (1): ACF3N2_12150 (fragment) [XID37167.1]
GT134 (1): ACF3N2_12220 (WzY) [XID37180.1]
GTnc (2): ACF3N2_12205 [XID37177.1]; ACF3N2_07970 [XID39452.1]
CE4 (1): ACF3N2_03955 (PuuE) [XID38705.1]
CE11 (1): ACF3N2_13930 (LpxC) [XID37502.1]
CBM5 (2): ACF3N2_15275 (fragment) [XID39641.1]; ACF3N2_15270 [XID37724.1]
CBM5+CBM5 (2): ACF3N2_15265 [XID37723.1]; ACF3N2_15245 [XID37722.1]
CBM5+CBM5+GH19 (2): ACF3N2_17735 [XID40746.1]; ACF3N2_05965 [XID39078.1]
CBM5+GH18 (1): ACF3N2_17750 (fragment) [XID41467.1]
CBM48+GH13 (3): ACF3N2_17075 (TreZ) [XID41588.1]; ACF3N2_17100 (GlgX) [XID40624.1]; ACF3N2_17105 (GlgB) [XID40625.1]
CBM50 (5): ACF3N2_21255 [XID41393.1]; ACF3N2_09465 [XID36675.1]; ACF3N2_04760 [XID38856.1]; ACF3N2_16350 [XID37925.1]; ACF3N2_04125 (LysM) [XID38737.1]